L-ascorbate degradation V

Organism: Zea mays NC358
Source: MaizeGDB_E2P2_NC358 E2P2 pathway table (computationally predicted pathway/genome database)

Identifier: PWY-6959
Pathway class: L-Ascorbate Degradation
Evidence in the reference record: computational

Summary (from the reference record of this pathway):
Summary from MetaCyc:

General Background

L-ascorbate, also known as vitamin C, fulfils multiple essential roles in both plants and animals. Being a strong reducing agent, it functions as an antioxidant and a redox buffer. It is also a cofactor for several enzymes, which are involved in many important pathways, including collagen hydroxylation, carnitine biosynthesis, norepinephrine biosynthesis, and hormone and tyrosine metabolism. In plants L-ascorbate is also implicated in defense against pathogens and in control of plant growth and development. A significant proportion of a plant’s ascorbate is found in the apoplast (the aqueous solution permeating the cell walls) [PMID 15608627].

Under aerobic conditions L-ascorbate is oxidized in cells to dehydroascorbate (via the radical monodehydroascorbate radical), which can be recycled back to ascorbate by the ascorbate glutathione cycle. However, once formed, dehydroascorbate can be further broken down in vivo by irreversible reactions, escaping the ascorbate glutathione cycle.

Several pathways for the irreversible catabolism of ascorbate have been described. Facultatively aerobic bacteria such as Escherichia coli and Klebsiella pneumoniae degrade L-ascorbate by different pathways under aerobic and anaerobic conditions (see L-ascorbate degradation II (bacterial, aerobic) and L-ascorbate degradation I (bacterial, anaerobic)). The anaerobic pathway begins with phosphorylation of ascorbate (mediated by a PTS-type transporter), while the aerobic pathway proceeds via 2,3-didehydro-L-gulonate. Both pathways produce D-xylulose 5-phosphate, a centeral metabolite that is fed into the pentose phosphate pathway [PMID 18708499].

Plants from the Vitaceae family (e.g. grapes) metabolize ascorbate to L-tartrate via the intermediates 2-keto-L-gulonate and L-idonate (see pathway L-ascorbate degradation IV). The tartrate skeleton is derived from carbons 1-4 of L-ascorbate, indicating a cleavage between carbons 4 and 5 [PMID 16567629]. 

The geraniaceous plant Pelargonium crispum metabolizes ascorbate to L-tartrate and oxalate via a different pathway, with L-threonate, rather than L-idonate, as an intermediate (see pathway L-ascorbate degradation III). In this case the tartrate skeleton is derived from carbons 3-6 of L-ascorbate, indicating a cleavage between carbons 2 and 3 [PMID 15862089]. Grapes are also known to accumulate oxalate, and thus may be using both pathways to generate tartrate.

About This Pathway

2,3-didehydro-L-gulonate (DKG) is a well established degradation product of dehydroascorbate (DHA), although the pathway(s) it is involved in are not well characterized. A study of ascorbate degradation by human lens homogenates found that under non-oxidative conditions DHA was hydrolyzed to DKG, which was subsequently converted to oxalate and L-erythrulose [PMID 10727845]. These findings contradicted an earlier study of L-ascorbate degradation into oxalate in several plants, which found that DKG was a very poor substrate for oxalate production (although it is possible that the pathways differ among plants and animals) [PMID 16659288].

This pathway describes the findings of a careful study that evaluated the different chemical reactions involved in DHA catabolism in the plant apoplast [PMID 21846329]. The study determined that DHA is a branch point in ascorbate catabolism - under oxidative conditions it is oxidized to oxalate and its esters (see L-ascorbate degradation III), while under non-oxidative conditions it is hydrolyzed to DKG. The oxidation:hydrolysis ratio is determined by the concentration of reactive oxygen species. 

Under non-enzymatic, non-oxidative conditions, DKG was formed slowly and converted to 2-carboxy-L-xylonolactone, which was reversibly de-lactonized to 2-carboxy-L-threo-pentonate [PMID 21846329]. There was little evidence for enzyme activity in the catabolism of DKG. The presence of either L-ascorbate or hydrogen peroxide supressed the formation of 2-carboxy-L-xylonolactone, suggesting that DKG was diverted under these conditions to competing oxidative pathways.

The fact that the pathway proceeds non-enzymatically suggests that it may occur in the apoplast of most, if not all plants.

Reaction steps:
1. 2 L-ascorbate + hydrogen peroxide => L-ascorbate + dehydroascorbate + 2 H2O (EC 1.11.1.11; RXN-12440; spontaneous)
   enzyme: L-ascorbate peroxidase, encoded by Zm00037ab013550, Zm00037ab029050, Zm00037ab035430, Zm00037ab071830, Zm00037ab081910, Zm00037ab082820, Zm00037ab111870, Zm00037ab112230, Zm00037ab114780, Zm00037ab175720, Zm00037ab204990, Zm00037ab208240, Zm00037ab209320, Zm00037ab212250, Zm00037ab246650, Zm00037ab268940, Zm00037ab298690, Zm00037ab333150, Zm00037ab338000, Zm00037ab391930, Zm00037ab400680, Zm00037ab401150, Zm00037ab412630, Zm00037ab424640
2. dehydroascorbate + H2O + H+ => dehydroascorbate (bicyclic form) (RXN-12862; spontaneous)
3. dehydroascorbate (bicyclic form) => 2,3-didehydro-L-gulonate + H+ (RXN-12861; spontaneous)
   follows step 1
4. 2,3-didehydro-L-gulonate => 2-carboxy-L-xylonolactone (RXN-12870; spontaneous)
5. 2-carboxy-L-xylonolactone + H2O => 2-carboxy-L-threo-pentonate + H+ (RXN-12871; spontaneous)

Genes (24): Zm00037ab013550, Zm00037ab029050, Zm00037ab035430, Zm00037ab071830, Zm00037ab081910, Zm00037ab082820, Zm00037ab111870, Zm00037ab112230, Zm00037ab114780, Zm00037ab175720, Zm00037ab204990, Zm00037ab208240, Zm00037ab209320, Zm00037ab212250, Zm00037ab246650, Zm00037ab268940, Zm00037ab298690, Zm00037ab333150, Zm00037ab338000, Zm00037ab391930, Zm00037ab400680, Zm00037ab401150, Zm00037ab412630, Zm00037ab424640
